A KEGG organism pathway
Organism: Nitrobacter vulgaris MLSD-S22
Genes are placed on KEGG's reference pathway by orthology. The organism may not use every step.
Only part of this genome's gene assignments is listed here.

## Reactions
* Pantothenate => D-4'-Phosphopantothenate. ATP + Pantothenate <=> ADP + D-4'-Phosphopantothenate (R03018, EC 2.7.1.33). Catalysed by type I pantothenate kinase: coaA (ACS5HD_04165).
* Pantetheine 4'-phosphate <=> Dephospho-CoA. Dephospho-CoA + H2O <=> Pantetheine 4'-phosphate + AMP (R03036, EC 3.6.1.9). Catalysed by nucleoside triphosphate diphosphatase: mazG (ACS5HD_12495).
* Pyruvate => (S)-2-Acetolactate. (S)-2-Acetolactate + CO2 <=> 2 Pyruvate (R00226, EC 2.2.1.6). Catalysed by acetolactate synthase I/III small subunit: ilvN (ACS5HD_18020).
* Pantetheine => Pantetheine 4'-phosphate. ATP + Pantetheine <=> ADP + Pantetheine 4'-phosphate (R02971, EC 2.7.1.33). Catalysed by type I pantothenate kinase: coaA.
* N-((R)-Pantothenoyl)-L-cysteine => (R)-4'-Phosphopantothenoyl-L-cysteine. ATP + N-((R)-Pantothenoyl)-L-cysteine <=> ADP + (R)-4'-Phosphopantothenoyl-L-cysteine (R04391, EC 2.7.1.33). Catalysed by type I pantothenate kinase: coaA.

This pathway is Pantothenate and CoA biosynthesis - Nitrobacter vulgaris MLSD-S22.
KEGG pathway nvb00770
Class: Metabolism > Metabolism of cofactors and vitamins
